Biotin biosynthesis in Oceanisphaera profunda SM1222

Genome GCF_002157895.1 (Gammaproteobacteria); 6 of 8 orthologous groups present.

- UbiE, Ubiquinone/menaquinone biosynthesis C-methylase UbiE/MenG (COG2226): CBP31_RS05270 (WP_087035194.1, 276 aa), CBP31_RS08985 (WP_087036495.1, 251 aa), CBP31_RS12985 (WP_087037959.1, 262 aa), CBP31_RS14310 (WP_227875047.1, 264 aa), CBP31_RS14775 (WP_087038417.1, 247 aa)
- BioF, 7-keto-8-aminopelargonate synthetase (COG0156; EC 2.3.1.47): CBP31_RS06630 (WP_087035659.1, 409 aa), CBP31_RS14305 (WP_087038334.1, 387 aa)
  6-carboxyhexanoyl-[ACP] + L-alanine + H(+) = (8S)-8-amino-7-oxononanoate + holo-[ACP] + CO2
- BioA, Adenosylmethionine-8-amino-7-oxononanoate aminotransferase (COG0161; EC 2.6.1.62): CBP31_RS10110 (WP_174664632.1, 473 aa), CBP31_RS14295 (WP_087038806.1, 426 aa)
  (8S)-8-amino-7-oxononanoate + S-adenosyl-L-methionine = S-adenosyl-4-methylsulfanyl-2-oxobutanoate + (7R,8S)-7,8-diammoniononanoate
- BioD, Dethiobiotin synthetase (COG0132; EC 6.3.3.3): CBP31_RS14315 (WP_087038335.1, 227 aa)
  (7R,8S)-7,8-diammoniononanoate + CO2 + ATP = (4R,5S)-dethiobiotin + ADP + phosphate + 3 H(+)
- BioB, Biotin synthase (COG0502; EC 2.8.1.6): CBP31_RS14300 (WP_151898813.1, 347 aa)
  (4R,5S)-dethiobiotin + (sulfur carrier)-SH + 2 reduced [2Fe-2S]-[ferredoxin] + 2 S-adenosyl-L-methionine = (sulfur carrier)-H + biotin + 2 5'-deoxyadenosine + 2 L-methionine + 2 oxidized [2Fe-2S]-[ferredoxin]
- BirA2, Biotin-protein ligase (COG0340; EC 6.3.4.15): CBP31_RS06015 (WP_087038639.1, 345 aa)
  biotin + L-lysyl-[protein] + ATP = N(6)-biotinyl-L-lysyl-[protein] + AMP + diphosphate + H(+)
Not found in this genome: CypX (COG2124), BioW (COG1424)
